Nitrotoluene degradation - Diaphorobacter aerolatus
KEGG pathway daer00633
Organism: Diaphorobacter aerolatus (Prokaryotes > Bacteria > Betaproteobacteria > Diaphorobacter)
Projected from a reference pathway through KEGG orthologs, so not all of it need apply to this organism.
Class: Metabolism > Xenobiotics biodegradation and metabolism

## Reactions
  Trinitrotoluene => 4-Hydroxylamino-2,6-dinitrotoluene. Trinitrotoluene + 2 NADPH + 2 H+ <=> 4-Hydroxylamino-2,6-dinitrotoluene + 2 NADP+ + H2O (R08014, EC 1.-.-.-). Catalysed by N-ethylmaleimide reductase: H9K75_12945.
  Trinitrotoluene => 4-Hydroxylamino-2,6-dinitrotoluene. Trinitrotoluene + 2 NADH + 2 H+ <=> 4-Hydroxylamino-2,6-dinitrotoluene + 2 NAD+ + H2O (R08017, EC 1.-.-.-). Catalysed by N-ethylmaleimide reductase: H9K75_12945.
  Trinitrotoluene => 2-Hydroxylamino-4,6-dinitrotoluene. Trinitrotoluene + 2 NADH + 2 H+ <=> 2-Hydroxylamino-4,6-dinitrotoluene + 2 NAD+ + H2O (R08042, EC 1.-.-.-). Catalysed by N-ethylmaleimide reductase: H9K75_12945.
